Organism: Fragaria vesca
Source: MapMan bin assignment (PLAZA 5.0)

Subgroup 1 (1):
FvH4_2g11170

Subgroup 2 (3):
FvH4_7g00600, FvH4_2g18630, FvH4_5g36030

Nucleotide exchange factor (1):
FvH4_3g23521

MapMan bin: Protein homeostasis > protein quality control > mitochondrial Hsp70 chaperone system
Identifier: 19.1.3
Parent bin: Protein homeostasis > protein quality control
Child terms with annotated genes: Protein homeostasis > protein quality control > mitochondrial Hsp70 chaperone system > chaperone (mtHsc70) (1); Protein homeostasis > protein quality control > mitochondrial Hsp70 chaperone system > co-chaperone (Hsp40) (3); Protein homeostasis > protein quality control > mitochondrial Hsp70 chaperone system > nucleotide exchange factor (MGE) (1)
